A KEGG organism pathway
Organism: Buceros rhinoceros silvestris (rhinoceros hornbill) (Eukaryotes > Animals > Birds > other Telluraves)
The steps and any description are KEGG's general ones. This genome's genes are matched to them by orthology.

## Genes
* 104496468: glutamate carboxypeptidase 2-like [K14592; EC 3.4.17.21]
* SLC46A1 (104493756): proton-coupled folate transporter [K14613]
* MTHFS (104496980): 5-formyltetrahydrofolate cyclo-ligase [K01934; EC 6.3.3.2]
* MTHFD1 (104497789): C-1-tetrahydrofolate synthase, cytoplasmic [K00288; EC 1.5.1.5, 3.5.4.9, 6.3.4.3]
* SLC19A1 (104490749): folate transporter 1 [K14609]
* ABCC3 (104493005): canalicular multispecific organic anion transporter 2 [K05667]
* ABCC5 (104494223): multidrug resistance-associated protein 5 [K05668]
* ABCC1 (104489035): multidrug resistance-associated protein 1 [K05665; EC 7.6.2.3]
* 104499083: solute carrier organic anion transporter family member 2B1-like [K14352]
* ABCC2 (104493038): canalicular multispecific organic anion transporter 1 [K05666]
* 104496106: ATP-binding cassette sub-family G member 2-like [K05681]
* ABCG2 (104497231): ATP-binding cassette sub-family G member 2 [K05681]
* SHMT1 (104498608): LOW QUALITY PROTEIN: serine hydroxymethyltransferase, cytosolic [K00600; EC 2.1.2.1]
* TYMS (104488089): thymidylate synthase [K00560; EC 2.1.1.45]
* 104497326: solute carrier organic anion transporter family member 1C1-like [K05043]
* 104500280: folate receptor gamma-like [K13649]
* 104498291: solute carrier family 22 member 6-A-like [K08203]
* 104497298: betaine--homocysteine S-methyltransferase 1 [K00544; EC 2.1.1.5]
* MTR (104498871): methionine synthase [K00548; EC 2.1.1.13]
* 104493380: methylenetetrahydrofolate reductase-like

Name of this pathway: Folate transport and metabolism - Buceros rhinoceros silvestris (rhinoceros hornbill)
KEGG pathway brhi04981
Class: Organismal Systems > Digestive system
